Organism: Solanum tuberosum
Source: PotatoCyc_SGN Gramene table (computationally predicted pathway/genome database)
The source copy stores no step order; order and directions below are inferred from shared metabolites.

Reaction steps:
1. S-adenosyl-L-homocysteine + H2O => L-homocysteine + adenosine (EC 3.3.1.1)
   enzyme: ADENOSYLHOMOCYSTEINASE, encoded by SGNU286724, SGNU268207, SGNU268208, SGNU268205, SGNU268206, SGNU286723
2. reaction without a stored equation (EC 2.1.1.14)
   enzyme: 5-METHYLTETRAHYDROPTEROYLTRIGLUTAMATE--HOMOCYSTEINE S-METHYLTRANSFERASE, encoded by SGNU283455, SGNU286894, SGNU268498, SGNU272312, SGNU268497
3. ATP + L-methionine + H2O => S-adenosyl-L-methionine + phosphate + diphosphate (EC 2.5.1.6)
   enzyme: S-adenosylmethionine synthetase, encoded by SGNU268227

Genes (12): SGNU286724, SGNU268207, SGNU268208, SGNU268205, SGNU268206, SGNU286723, SGNU283455, SGNU286894, SGNU268498, SGNU272312, SGNU268497, SGNU268227

Pathway name: SAM cycle

Identifier: PWY-5041
Synonyms: activated methyl cycle; SAM cycle
Pathway class: S-adenosyl-L-methionine Biosynthesis
Evidence in the reference record: computational

Summary (from the reference record of this pathway):
About 20% of methionine is used as a building block of proteins, and the rest of the methionine pool is converted to S-adenosyl-L-methionine (SAM) which is a methyl donor used for many cellular transmethylation reactions. Utilization of the methyl group of SAM is coupled by recycling of the homocysteinyl moiety and regeneration of methionine via the SAM cycle (SAM cycle), also known as the activated methyl cycle. Within the SAM cycle, upon donating the methyl group, SAM is converted to S-adenosyl-L-homocysteine (SAH). SAH is then hydrolyzed to homocysteine by SAH hydrolase. The SAH hydrolase reaction is reversible and the equilibrium favors the synthesis of SAH not the hydrolysis of SAH. Thus removal of the hydrolysis products, homocysteine and adenosine, is critical to continual the SAM cycle, which is achieved by metabolizing homocysteine to methione via methione synthase. SAM is then regenerated from methionine to finish the cycle. The pathway is believed to occur universally in many organisms and is located in the cytosol[PMID 15024005]. The SAM cycle was shown to operate in young tea leaves where caffeine biosynthesis also occurs. The methyl group donated by SAM and the adenosine released from SAH were both incorporated to caffeine [PMID 11418110]. The methyl group is used in the three N-methylation steps of caffeine biosynthesis, whereas adenosine is one of the sources of the purine ring of caffeine.
